Vancomycin resistance - Halomonas qinghailakensis
KEGG pathway hqn01502
Organism: Halomonas qinghailakensis (Prokaryotes > Bacteria > other Gammaproteobacteria > Halomonas)
The steps and any description are KEGG's general ones. This genome's genes are matched to them by orthology.
Only part of this genome's gene assignments is listed here.
Class: Human Diseases > Drug resistance: antimicrobial

Vancomycin (VCM) is a glycopeptide antibiotic agent that inhibits the synthesis of peptidolgycan in the production of bacterial cell walls. It is active in most Gram-positive bacteria and acts by binding to the D-Ala-D-Ala C-terminus of pentapeptide, thus blocking the addition of subunits to the peptidoglycan backbone. The resistance to VCM was first described among enterococci in the late 1980s in Europe. Subsequently, vancomycin-resistant enteococci (VRE) have been observed in many countries. The genes encoding resistance are carried on plasmids that can tranfer themselves from cell to cell and on tranponsons that can jump from plamids to the chromosome. Up to now, at least six resistance operon types are characterized, namely VanA, VanB, VanC, VanD, VanE and VanG. The VanA and VanB operons are detected on plasmids or in the chromosome, whereas the rest are found in the chromosome. In addition, Streptomyces, which is non-pathogenic, non-glycopeptide-producing actinomycete, also shows high-level resistance to VCM. In Streptomyces, novel genes (vanK and vanJ) are characterized with no counterparts found in the resistance clusters of pathogenic bacteria. The expression of vancomycin resistance pathway is induced by the VanS-VanR two component system, and D-Ala-D-Lac or D-Ala-D-Ser dipsipeptides are formed in place of D-Ala-D-Ala dipeptide. Thus, VCM cannot bind to pentadepsipeptide[D-Lac] or pentadepsipeptide[D-Ser]. The D-Ala-D-Lac variation shows high levels of resistance to VCM, especially in VanA type, wheras the D-Ala-D-Ser variation shows low levels of resistance. The modified pepidoglycan can interact with cross-linking enzymes (PBPs), thus cell wall is successfully formed.

Genes:
- mraY (M0220_14860): phospho-N-acetylmuramoyl-pentapeptide-transferase [K01000; EC 2.7.8.13]
- alr (M0220_11610): alanine racemase [K01775; EC 5.1.1.1]
- murG (M0220_14875): UDP-N-acetylglucosamine--N-acetylmuramyl-(pentapeptide) pyrophosphoryl-undecaprenol N-acetylglucosamine transferase [K02563; EC 2.4.1.227]
